Pathway: Valine, leucine and isoleucine degradation - Croceicoccus naphthovorans
KEGG pathway cna00280
Organism: Croceicoccus naphthovorans (Prokaryotes > Bacteria > Alphaproteobacteria > Croceicoccus)
The steps and any description are KEGG's general ones. This genome's genes are matched to them by orthology.
Only part of this genome's gene assignments is listed here.
Class: Metabolism > Amino acid metabolism

Propanoyl-CoA metabolism, propanoyl-CoA => succinyl-CoA (module M00741, complete in this genome)
1. Propanoyl-CoA => (S)-Methylmalonyl-CoA. ATP + Propanoyl-CoA + HCO3- <=> ADP + Orthophosphate + (S)-Methylmalonyl-CoA (R01859, EC 6.4.1.3). Catalysed by propionyl-CoA carboxylase alpha subunit: AB433_11245; propionyl-CoA carboxylase beta subunit: AB433_11280.
2. (S)-Methylmalonyl-CoA <=> (R)-Methylmalonyl-CoA. (R)-Methylmalonyl-CoA <=> (S)-Methylmalonyl-CoA (R02765, EC 5.1.99.1). Catalysed by methylmalonyl-CoA/ethylmalonyl-CoA epimerase: AB433_11270.
3. (R)-Methylmalonyl-CoA <=> Succinyl-CoA (R00833, EC 5.4.99.2). Catalysed by methylmalonyl-CoA mutase: AB433_11260.

Leucine degradation, leucine => acetoacetate + acetyl-CoA (module M00036, partly present)
1. L-Leucine <=> 4-Methyl-2-oxopentanoate. L-Leucine + 2-Oxoglutarate <=> 4-Methyl-2-oxopentanoate + L-Glutamate (R01090, EC 2.6.1.42). Catalysed by branched-chain amino acid aminotransferase: AB433_12325.
2. 4-Methyl-2-oxopentanoate + Enzyme N6-(lipoyl)lysine => [Dihydrolipoyllysine-residue (2-methylpropanoyl)transferase] S-(3-methylbutanoyl)dihydrolipoyllysine. 4-Methyl-2-oxopentanoate + Thiamin diphosphate <=> 3-Methyl-1-hydroxybutyl-ThPP + CO2 (R07601, EC 1.2.4.4). Catalysed by 2-oxoisovalerate dehydrogenase E1 component subunit alpha: AB433_01475; 2-oxoisovalerate dehydrogenase E1 component subunit beta: AB433_01470. Then: 3-Methyl-1-hydroxybutyl-ThPP + Enzyme N6-(lipoyl)lysine <=> [Dihydrolipoyllysine-residue (2-methylpropanoyl)transferase] S-(3-methylbutanoyl)dihydrolipoyllysine + Thiamin diphosphate (R07602, EC 1.2.4.4). Catalysed by 2-oxoisovalerate dehydrogenase E1 component subunit alpha: AB433_01475; 2-oxoisovalerate dehydrogenase E1 component subunit beta: AB433_01470.
3. [Dihydrolipoyllysine-residue (2-methylpropanoyl)transferase] S-(3-methylbutanoyl)dihydrolipoyllysine => 3-Methylbutanoyl-CoA + Enzyme N6-(dihydrolipoyl)lysine. 3-Methylbutanoyl-CoA + Enzyme N6-(dihydrolipoyl)lysine <=> CoA + [Dihydrolipoyllysine-residue (2-methylpropanoyl)transferase] S-(3-methylbutanoyl)dihydrolipoyllysine (R04097, EC 2.3.1.168). Catalysed by 2-oxoisovalerate dehydrogenase E2 component (dihydrolipoyl transacylase): AB433_01465.
4. Enzyme N6-(dihydrolipoyl)lysine => Enzyme N6-(lipoyl)lysine. Enzyme N6-(dihydrolipoyl)lysine + NAD+ <=> Enzyme N6-(lipoyl)lysine + NADH + H+ (R07618, EC 1.8.1.4). Catalysed by dihydrolipoyl dehydrogenase: AB433_05905, AB433_08620.
5. From the product of step 3: 3-Methylbutanoyl-CoA => 3-Methylcrotonyl-CoA. 3-Methylbutanoyl-CoA + FAD <=> 3-Methylcrotonyl-CoA + FADH2 (R04095, EC 1.3.8.4, 1.3.8.7). Catalysed by acyl-CoA dehydrogenase: AB433_04850; isovaleryl-CoA dehydrogenase: AB433_11110.
6. 3-Methylcrotonyl-CoA => 3-Methylglutaconyl-CoA. ATP + 3-Methylcrotonyl-CoA + HCO3- <=> ADP + Orthophosphate + 3-Methylglutaconyl-CoA (R04138, EC 6.4.1.4). Catalysed by 3-methylcrotonyl-CoA carboxylase alpha subunit: AB433_11095; 3-methylcrotonyl-CoA carboxylase beta subunit: AB433_11100.
7. 3-Methylglutaconyl-CoA <=> (S)-3-Hydroxy-3-methylglutaryl-CoA. Reaction R02085.
8. (S)-3-Hydroxy-3-methylglutaryl-CoA => Acetoacetate. Reaction R01360.

Further reactions
L-Leucine <=> 4-Methyl-2-oxopentanoate. L-Leucine + H2O + NAD+ <=> 4-Methyl-2-oxopentanoate + Ammonia + NADH + H+ (R01088, EC 1.4.1.9). Catalysed by leucine dehydrogenase: AB433_12435.
3-Methyl-2-oxobutanoic acid + Thiamin diphosphate => 2-Methyl-1-hydroxypropyl-ThPP. 3-Methyl-2-oxobutanoic acid + Thiamin diphosphate <=> 2-Methyl-1-hydroxypropyl-ThPP + CO2 (R07599, EC 1.2.4.4). Catalysed by 2-oxoisovalerate dehydrogenase E1 component subunit alpha: AB433_01475; 2-oxoisovalerate dehydrogenase E1 component subunit beta: AB433_01470.
2-Methyl-1-hydroxypropyl-ThPP + Enzyme N6-(lipoyl)lysine <=> [Dihydrolipoyllysine-residue (2-methylpropanoyl)transferase] S-(2-methylpropanoyl)dihydrolipoyllysine + Thiamin diphosphate (R07600, EC 1.2.4.4). Catalysed by 2-oxoisovalerate dehydrogenase E1 component subunit alpha: AB433_01475; 2-oxoisovalerate dehydrogenase E1 component subunit beta: AB433_01470.
(S)-3-Methyl-2-oxopentanoic acid + Thiamin diphosphate => 2-Methyl-1-hydroxybutyl-ThPP. (S)-3-Methyl-2-oxopentanoic acid + Thiamin diphosphate <=> 2-Methyl-1-hydroxybutyl-ThPP + CO2 (R07603, EC 1.2.4.4). Catalysed by 2-oxoisovalerate dehydrogenase E1 component subunit alpha: AB433_01475; 2-oxoisovalerate dehydrogenase E1 component subunit beta: AB433_01470.
Enzyme N6-(lipoyl)lysine + 2-Methyl-1-hydroxybutyl-ThPP => [Dihydrolipoyllysine-residue (2-methylpropanoyl)transferase] S-(2-methylbutanoyl)dihydrolipoyllysine + Thiamin diphosphate. 2-Methyl-1-hydroxybutyl-ThPP + Enzyme N6-(lipoyl)lysine <=> [Dihydrolipoyllysine-residue (2-methylpropanoyl)transferase] S-(2-methylbutanoyl)dihydrolipoyllysine + Thiamin diphosphate (R07604, EC 1.2.4.4). Catalysed by 2-oxoisovalerate dehydrogenase E1 component subunit alpha: AB433_01475; 2-oxoisovalerate dehydrogenase E1 component subunit beta: AB433_01470.
[Dihydrolipoyllysine-residue (2-methylpropanoyl)transferase] S-(2-methylbutanoyl)dihydrolipoyllysine => (S)-2-Methylbutanoyl-CoA + Enzyme N6-(dihydrolipoyl)lysine. (S)-2-Methylbutanoyl-CoA + Enzyme N6-(dihydrolipoyl)lysine <=> CoA + [Dihydrolipoyllysine-residue (2-methylpropanoyl)transferase] S-(2-methylbutanoyl)dihydrolipoyllysine (R03174, EC 2.3.1.168). Catalysed by 2-oxoisovalerate dehydrogenase E2 component (dihydrolipoyl transacylase): AB433_01465.
(S)-2-Methylbutanoyl-CoA => 2-Methylbut-2-enoyl-CoA. (S)-2-Methylbutanoyl-CoA + Acceptor <=> 2-Methylbut-2-enoyl-CoA + Reduced acceptor (R03172, EC 1.3.8.7). Catalysed by acyl-CoA dehydrogenase: AB433_04850.
2-Methylbut-2-enoyl-CoA => (2S,3S)-3-Hydroxy-2-methylbutanoyl-CoA. (2S,3S)-3-Hydroxy-2-methylbutanoyl-CoA <=> 2-Methylbut-2-enoyl-CoA + H2O (R04204, EC 4.2.1.17). Catalysed by enoyl-CoA hydratase: AB433_14370.
2-Methylacetoacetyl-CoA => Propanoyl-CoA + Acetyl-CoA. Propanoyl-CoA + Acetyl-CoA <=> CoA + 2-Methylacetoacetyl-CoA (R00927, EC 2.3.1.16). Catalysed by acetyl-CoA acyltransferase: AB433_04860.
Acetyl-CoA <=> Acetoacetyl-CoA. 2 Acetyl-CoA <=> CoA + Acetoacetyl-CoA (R00238, EC 2.3.1.16, 2.3.1.9). Catalysed by acetyl-CoA C-acetyltransferase: AB433_04860, AB433_05160, AB433_10170.
[Dihydrolipoyllysine-residue (2-methylpropanoyl)transferase] S-(2-methylpropanoyl)dihydrolipoyllysine => 2-Methylpropanoyl-CoA + Enzyme N6-(dihydrolipoyl)lysine. 2-Methylpropanoyl-CoA + Enzyme N6-(dihydrolipoyl)lysine <=> CoA + [Dihydrolipoyllysine-residue (2-methylpropanoyl)transferase] S-(2-methylpropanoyl)dihydrolipoyllysine (R02662, EC 2.3.1.168). Catalysed by 2-oxoisovalerate dehydrogenase E2 component (dihydrolipoyl transacylase): AB433_01465.
2-Methylpropanoyl-CoA => 2-Methylprop-2-enoyl-CoA. 2-Methylpropanoyl-CoA + Acceptor <=> 2-Methylprop-2-enoyl-CoA + Reduced acceptor (R02661, EC 1.3.8.7). Catalysed by acyl-CoA dehydrogenase: AB433_04850.
2-Methylprop-2-enoyl-CoA => (S)-3-Hydroxyisobutyryl-CoA. 2-Methylprop-2-enoyl-CoA + H2O <=> (S)-3-Hydroxyisobutyryl-CoA (R04224, EC 4.2.1.17). Catalysed by enoyl-CoA hydratase: AB433_14370.
(S)-3-Hydroxyisobutyrate <=> (S)-Methylmalonate semialdehyde. (S)-3-Hydroxyisobutyrate + NAD+ <=> (S)-Methylmalonate semialdehyde + NADH + H+ (R05066, EC 1.1.1.31). Catalysed by 3-hydroxyisobutyrate dehydrogenase: AB433_14360.
3-Methylcrotonyl-CoA <=> 3-Hydroxyisovaleryl-CoA. 3-Hydroxyisovaleryl-CoA <=> 3-Methylcrotonyl-CoA + H2O (R04137, EC 4.2.1.17). Catalysed by enoyl-CoA hydratase: AB433_14370.
Acetoacetate <=> Acetoacetyl-CoA. Succinyl-CoA + Acetoacetate <=> Succinate + Acetoacetyl-CoA (R00410, EC 2.8.3.5). Catalysed by 3-oxoacid CoA-transferase subunit A: AB433_00260; 3-oxoacid CoA-transferase subunit B: AB433_00250.
L-Valine <=> 3-Methyl-2-oxobutanoic acid. L-Valine + 2-Oxoglutarate <=> 3-Methyl-2-oxobutanoic acid + L-Glutamate (R01214, EC 2.6.1.42). Catalysed by branched-chain amino acid aminotransferase: AB433_12325.
L-Valine <=> 3-Methyl-2-oxobutanoic acid. L-Valine + H2O + NAD+ <=> 3-Methyl-2-oxobutanoic acid + Ammonia + NADH + H+ (R01434, EC 1.4.1.9). Catalysed by leucine dehydrogenase: AB433_12435.
2-Methyl-3-oxopropanoate => Propanoyl-CoA. 2-Methyl-3-oxopropanoate + CoA + NAD+ <=> Propanoyl-CoA + CO2 + NADH + H+ (R00922, EC 1.2.1.27). Catalysed by malonate-semialdehyde dehydrogenase (acetylating) / methylmalonate-semialdehyde dehydrogenase: AB433_14395.
L-Isoleucine <=> (S)-3-Methyl-2-oxopentanoic acid. L-Isoleucine + 2-Oxoglutarate <=> (S)-3-Methyl-2-oxopentanoic acid + L-Glutamate (R02199, EC 2.6.1.42). Catalysed by branched-chain amino acid aminotransferase: AB433_12325.

Modules complete in this genome
Propanoyl-CoA metabolism, propanoyl-CoA => succinyl-CoA (M00741)
